Organism: Psychrobacter urativorans. Proteins placed by automatic annotation (unreviewed entries).

Member: glutathione gamma-glutamate hydrolase (EC 3.4.19.13); gamma-glutamyltransferase (EC 2.3.2.2). Genes: ggt (AOC03_00885, A0A0M4TWM4)
  an S-substituted glutathione + H2O = an S-substituted L-cysteinylglycine + L-glutamate [RHEA:59468]
  glutathione + H2O = L-cysteinylglycine + L-glutamate [RHEA:28807]
  an N-terminal (5-L-glutamyl)-[peptide] + an alpha-amino acid = 5-L-glutamyl amino acid + an N-terminal L-alpha-aminoacyl-[peptide] [RHEA:23904]

Pathway: glutathione metabolism (sulfur metabolism) in Psychrobacter urativorans.
